Organism: Oryza glaberrima
Source: OglaberrimaCyc enzyme list, placed on PMN pathways by enzyme name (computationally predicted pathway/genome database)

Steps:
1. L-serine + acetyl-CoA => O-acetyl-L-serine + coenzyme A (EC 2.3.1.30)
   enzyme: serine acetyltransferase, encoded by ORGLA03G0060400, ORGLA03G0068000, ORGLA03G0025000, ORGLA02G0073700, ORGLA01G0239800
2. O-acetyl-L-serine + hydrogen selenide => L-selenocysteine + acetate + H+ (EC 2.5.1.47)
   no enzyme is linked to this step in the database
3. L-selenocysteine + O-phospho-L-homoserine => phosphate + L-selenocystathionine (EC 2.5.1)
   no enzyme is linked to this step in the database
4. L-selenocystathionine + H2O => seleno-L-homocysteine + pyruvate + ammonium (EC 4.4.1.13)
   no enzyme is linked to this step in the database
5. seleno-L-homocysteine + 5-methyltetrahydropteroyl tri-L-glutamate => L-selenomethionine + tetrahydropteroyl tri-L-glutamate (EC 2.1.1.14)
   no enzyme is linked to this step in the database

Genes (5): ORGLA03G0060400, ORGLA03G0068000, ORGLA03G0025000, ORGLA02G0073700, ORGLA01G0239800

This is the pathway seleno-amino acid biosynthesis (plants)

Identifier: PWY-6936
Synonyms: Se-amino acid biosynthesis; L-selenocysteine and L-selenomethionine biosynthesis
Pathway class: Other Amino Acid Biosynthesis
Evidence in the reference record: computational

Summary (from the reference record of this pathway):
General Background Selenium is an essential micronutrient for animals and humans but has not yet been proven to be an essential micronutrient for land plants [PMID 11683552, 16307305]. There is evidence, however, of Chlamydomonas proteins that contains a selenocysteine residue suggesting that algal species might also require Se0 [PMID 17105189, 12110581]. The health requirement of Se0 for humans and animals can be met by crops and forage plants that contain selenocompounds. Helianthus annuus among the oilseed crops was shown to be a good source for this micronutrient [PMID 15012198]. In addition, there is evidence that certain seleno-compounds, including selenomethionine, have anti-carcinogenic properties [PMID 14748935]. Despite its importance as a micronutrient, higher concentrations of Se0 are toxic to humans, other animals, and plants largely because transporters and enzymes involved in sulfur and sulfo-compound metabolism can often erroneously substitute Se0 for sulfur and can misincorporate seleno-amino acids into proteins [PMID 21913064, 12753978, 16661781]. In general, plants take up both selenate and selenite from soil. A series of reduction steps converts selenate to selenide / hydrogen selenide and this is assimilated into the seleno-amino acids selenocysteine and selenomethionine [PMID 19309459]. In Se accumulator plants, these seleno-amino acids may be modified to create organic seleno-compounds for storage. Seasonal weeds like Silene gallica and Avena sterilis ludoviciana along with perennial weeds like Cirsium arvense employ this strategy and accumulate high amounts of Se0 [PMID 19800657]. Se accumulation can help to protect plants against attacks by prairie dogs, insects, and fungi (see refs in [PMID 21628258]). Other plants, like Arabidopsis thaliana col generate seleno-compounds as well, but rather than storing them, they transform them into less toxic volatile compounds such as dimethyl selenide (DMSe) that can then be released from the plants [PMID 10759525]. This process is also called phytovolatilization [PMID 19656903]. While these strategies directly benefit the plants that employ them, they can also be put to use for the phytoremediation of seleniferous soils that contain dangerously high amounts of Se0. Numerous insights into endogenous seleno-compound metabolism in plants have been gained through efforts to engineer plants that show improved selenium phytoremediation abilities [PMID 15005814, 19800657, 19893365, 17445958, 10759525]. About this pathway Selenocysteine formation likely parallels the cysteine biosynthetic pathway in plants, and may use many of the same enzymes.The first step in cysteine biosynthesis involes a serine acetyltransferase (SAT). While there is definite evidence of enzymes capable of producing O-acetyl-L-serine in Arabidopsis and many other plant species, these enzymes have not yet been explicitly linked to selenium metabolism in planta. In fact, when SAT activity is compared across different Astragalus species that accumulate vastly different levels of selenium, no correlation is detected [PMID 15941393]. Selenocysteine formation is likely to be catalyzed by O-acetyl-L-serine (thiol) lyase (OAS-TL) enzymes and selenocysteine production in the presence of O-acteyl-serine has been measured in a number of plants including including Pisum sativum (pea), clover, and several Astralagus species. This activity could be competitively inhibited by sulfur, and conversely, cysteine biosynthesis could be competetively inhibited by selenium, arguing that these reactions are catalyzed by the same enzymes. Direct evidence for OAS-TL-based production of selenocysteine has only been demonstrated in the bacteria Paracoccus denitrificans to date [PMID 14692], but it is likely that plant OAS-TLs catalyze this reaction, too. L-selenocystathionine production probably depends on the activity of the cystathionine synthase enzymes that play a comparable role in sulfate metabolism. Over-expression of an Arabidopsis CGS1 enzyme in Brassica juncea appears to increase flux through this pathway and leads to higher levels of volatile selenium compound production [PMID 14618405]. Evidence for activity of the next enzyme in the pathway, β-(seleno)cystathionine lyase can be detected in plant extracts from several species including selenium non-accumulators, such as spinach (see L-cystathione β-lyase / β L-selenocystathionase ), pea and Se accumulators, such as Astragalus bisulcatus. As seen for many other enzymes in this pathway, it is active with both the sulfur and selenium analogs. The final step toward selenomethionine biosynthesis could be catalyzed by at least three different types of enzymes if the proteins involved in methionine biosynthesis II also participate in selenomethionine (Se-Met) metabolism. For instance, E.coli has both cobalamin-dependent (2.1.1.13) and cobalamin-independent enzymes (2.1.1.14) that can catalyze the formation of Se-Met [PMID 11078203]. No cobalamin-independent candidates have been found in Arabidopsis. On the other hand, it does have three cobalamin-independent methionine synthases (see 2.1.14) which could also potentially accept selenohomocysteine, but their role in seleno-amino acid biosynthesis has not yet been tested [PMID 15024005]. These seleno-amino acids can be misincorporated during protein synthesis. To prevent this, selenium accumulating or hyperaccumulating plants typically transform them into non-coding seleno-amino acids, such as Se-methylselenocysteine or other related compounds. Non-accumulating plants employ a different strategy and further metabolize these seleno-amino acids into the production of volatile compounds that can be released into the atmosphere [PMID 16307305].
